Pathway: Mitophagy - animal - Salmo salar (Atlantic salmon)
KEGG pathway sasa04137
Organism: Salmo salar (Atlantic salmon) (Eukaryotes > Animals > Fishes > other Teleostei)
Derived from the reference map by orthology, which does not show that the pathway is active here.
Class: Cellular Processes > Transport and catabolism

[Interactions and regulation (reference wiring, genes placed by orthology)]
amfr2/amfra/106587607 [AMFR] activates the complex of UBIQ group (UBIQ, ubb, ubc, 106584630 [RP-L40e]) + mfn1 group (mfn1, mfn2, rhot2, fkbp8, tomm70a, 106564657 [RHOT1], 106561179 [FKBP8], 106573474 [FKBP8], 106591638 [TOM70]) by ubiquitination.
106564903 [SMURF] group (106564903 [SMURF], 106588327 [SMURF], 106601396 [SMURF], 106607065 [SMURF]) activates the complex of UBIQ group + mfn1 group by ubiquitination.
traf2b group (traf2b, traf2a, 106563020 [TRAF2], 106563303 [TRAF2], 106567744 [TRAF2]) activates the complex of UBIQ group + mfn1 group by ubiquitination.
marchf5 group (marchf5, marchf5l, MARH5, 106576797 [MARCH5]) activates the complex of UBIQ group + mfn1 group by ubiquitination.
106561945 [AMBRA1] activates pink1 and huwe1.
pink1 activates bclx group (bclx, BCLX, bcl2l1, 106582883 [BCL2L1]) by phosphorylation.
bclx group inhibits pgam5 group (pgam5, 106568247 [PGAM5], 106580464 [PGAM5], 106585088 [PGAM5]).
pgam5 group inhibits FUND1/fundc1/106574736 [FUNDC1] by dephosphorylation.
FUND1/fundc1/106574736 [FUNDC1] binds grl1 group (grl1, gbrap, gabarapl2, GRL1, GBRAP, GBRL2, gabarapa, map1lc3a, mlp3c, map1lc3b, map1lc3c, MLP3B, map1lc3cl).
huwe1 activates the complex of UBIQ group + mfn1 group by ubiquitination.
The complex of pink1 + tomm40l/106577478 [TOM40] + tomm70a/106591638 [TOM70] + TOM20/tomm20a + tomm7 activates siah1/106573709 [SIAH1], arih1/106562795 [ARIH1]/106587953 [ARIH1] and becn1.
The complex of pink1 + tomm40l/106577478 [TOM40] + tomm70a/106591638 [TOM70] + TOM20/tomm20a + tomm7 activates prkn by phosphorylation.
arih1/106562795 [ARIH1]/106587953 [ARIH1] activates the complex of UBIQ group + mfn1 group by ubiquitination.
siah1/106573709 [SIAH1] activates the complex of UBIQ group + mfn1 group by ubiquitination.
prkn activates the complex of UBIQ group + mfn1 group by ubiquitination.
prkn inhibits mfn2.
mfn2 binds 106574090 [OPA1]/106613511 [OPA1].
mulan group (mulan, mul3, mul2, 106567144 [MUL1], 106569665 [MUL1]) activates the complex of UBIQ group + mfn1 group by ubiquitination.
tbk1 activates sqstm, calcoco2 group (calcoco2, Ndp52a, 106602279 [CALCOCO2], 106610325 [CALCOCO2]) and optn by phosphorylation.
calcoco2 group binds grl1 group.
sqstm binds grl1 group.
optn binds grl1 group.
usp8 activates prkn.
ubp15/106575950 [USP15] inhibits mfn1 group.
mfn1 group binds 106570524 [TAX1BP1], sqstm, calcoco2 group and optn.
106570524 [TAX1BP1] binds grl1 group.
usp30 inhibits mfn1 group.
csk22 group (csk22, csnk2a2b, CSK22, CSK21, CSK2B, zgc:86598, 106565263 [CSNK2A], 106573643 [CSNK2A], 106583626 [CSNK2A], 106587980 [CSNK2A], 106573472 [CSNK2B], 106593881 [CSNK2B], 106594067 [CSNK2B]) inhibits FUND1/fundc1/106574736 [FUNDC1] by phosphorylation.
106565074 [SRC] group (106565074 [SRC], 106567112 [SRC], 106572626 [SRC], 106583686 [SRC]) inhibits FUND1/fundc1/106574736 [FUNDC1] by phosphorylation.
ulk1b/ulk1a/106563157 [ULK1] activates FUND1/fundc1/106574736 [FUNDC1], BNIP3 group (BNIP3, bnip3, 106568353 [BNIP3], 106577374 [BNIP3]) and bnip31 group (bnip31, bnip3l, 106579879 [BNIP3L], 106585557 [BNIP3L]) by phosphorylation.
bnip31 group binds grl1 group.
BNIP3 group binds grl1 group.
eif2ak3 activates eif2s1a group (eif2s1a, 106571672 [EIF2S1], 106602525 [EIF2S1], 106608216 [EIF2S1]) by phosphorylation.
eif2s1a group activates atf4 group (atf4, 106564394 [ATF4], 106591110 [ATF4], 106607446 [ATF4]).
atf4 group induces expression of prkn.
rash group (rash, rask, kras, mrasa, rras2, rras, 106573361 [HRAS], 106601908 [KRAS], 106606379 [KRAS], 106574266 [MRAS], 106575193 [MRAS], 106586304 [MRAS], 106562341 [RRAS2], 106583918 [RRAS2]) indirectly activates hif1a group (hif1a, hif1al2, hif1ab, HIF1A, 106612598 [HIF1A]).
hif1a group induces expression of BNIP3 group and bnip31 group.
mapk9 group (mapk9, mapk10, mapk8, 106560362 [JNK], 106576863 [JNK], 106579004 [JNK], 106589346 [JNK], 106604910 [JNK]) activates JUN group (JUN, jun, 106568560 [JUN], 106569413 [JUN], 106572830 [JUN]) by phosphorylation.
e2f1/106572360 [transcription factor E2F1] induces expression of BNIP3 group.
106577543 [RELA]/106608684 [RELA] represses expression of BNIP3 group.
fkbp8/106561179 [FKBP8]/106573474 [FKBP8] binds grl1 group.
mulan group binds grl1 group.
SAM50/106584661 [SAM50] binds grl1 group.
phb2/phb2a/106560578 [PHB2] binds grl1 group.
nlrx1 binds grl1 group.
mtx1 group (mtx1, mtx2, mtx3, 106580080 [MTX], 106588530 [MTX]) binds grl1 group.
foxo3b/106607967 [FOXO3]/106611315 [FOXO3] activates cited2/106571411 [CITED2].
cited2/106571411 [CITED2] represses expression of bnip31 group.
sp1 induces expression of bnip31 group.
tp53/P53/106577554 [TP53] induces expression of bnip31 group.
ccz1 activates RAB7A group (RAB7A, zgc:100918, 106565552 [RAB7A], 106565818 [RAB7A], 106583206 [RAB7A], 106598325 [RAB7A]).
prkn indirectly activates mitf group (mitf, 106565743 [MITF], 106572415 [MITF], 106582858 [MITF]), tfeb/106565694 [TFEB] and 106565767 [TFE3]/106566350 [TFE3]/106582876 [TFE3].
fis1/FIS1/106577644 [FIS1] activates tbc1d17/106573130 [TBC1D15]/106596184 [TBC1D15].
tbc1d17/106573130 [TBC1D15]/106596184 [TBC1D15] activates RAB7A group.

[Genes]
rash (100196603): GTPase HRas [K02833]
106573361: GTPase HRas-like [K02833]
UBIQ (100136537): ubiquitin-60S ribosomal protein L40 [K02927]
UBIQ (100194659): ubiquitin A-52 residue ribosomal protein fusion product 1like 2 [K02927]
106584630: ubiquitin-60S ribosomal protein L40 [K02927]
UBIQ (106599031): ubiquitin-60S ribosomal protein L40-like [K02927]
UBIQ (106613625): ubiquitin-60S ribosomal protein L40-like [K02927]
UBIQ (100194654): ribosomal protein S27-3 [K02977]
UBIQ (106577118): ubiquitin-40S ribosomal protein S27a [K02977]
csk22 (100195028): Casein kinase II subunit alpha [K03097; EC 2.7.11.1]
zgc:86598 (100196311): Casein kinase II subunit alpha [K03097; EC 2.7.11.1]
csnk2a2b (106560926): casein kinase 2 alpha 2 [K03097; EC 2.7.11.1]
106565263: casein kinase II subunit alpha [K03097; EC 2.7.11.1]
106573643: casein kinase II subunit alpha' [K03097; EC 2.7.11.1]
106583626: casein kinase II subunit alpha-like [K03097; EC 2.7.11.1]
CSK22 (106587860): casein kinase II subunit alpha'-like [K03097; EC 2.7.11.1]
106587980: casein kinase II subunit alpha'-like [K03097; EC 2.7.11.1]
CSK21 (106588967): casein kinase II subunit alpha-like [K03097; EC 2.7.11.1]
CSK22 (106605979): casein kinase II subunit alpha-like [K03097; EC 2.7.11.1]
CSK2B (106570061): casein kinase II subunit beta [K03115]
106573472: casein kinase II subunit beta-like [K03115]
CSK2B (106588218): casein kinase II subunit beta [K03115]
106593881: casein kinase II subunit beta-like [K03115]
106594067: casein kinase II subunit beta-like [K03115]
106563020: TNF receptor-associated factor 2-like [K03173; EC 2.3.2.27]
106563303: TNF receptor-associated factor 2-like [K03173; EC 2.3.2.27]
traf2b (106566762): TNF receptor associated factor 2 [K03173; EC 2.3.2.27]
106567744: TNF receptor-associated factor 2-like [K03173; EC 2.3.2.27]
traf2a (106585142): TNF receptor-associated factor 2-like [K03173; EC 2.3.2.27]
eif2s1a (100195154): Eukaryotic translation initiation factor 2 subunit 1 [K03237]
106571672: eukaryotic translation initiation factor 2 subunit 1 [K03237]
106602525: eukaryotic translation initiation factor 2 subunit 1-like [K03237]
106608216: eukaryotic translation initiation factor 2 subunit 1-like [K03237]
atf4 (100195072): Cyclic AMP-dependent transcription factor ATF-4 [K04374]
106564394: cyclic AMP-dependent transcription factor ATF-4-like [K04374]
106591110: cyclic AMP-dependent transcription factor ATF-4-like [K04374]
106607446: cyclic AMP-dependent transcription factor ATF-4-like [K04374]
106560362: mitogen-activated protein kinase 10 [K04440; EC 2.7.11.24]
mapk9 (106563760): mitogen-activated protein kinase 9-like [K04440; EC 2.7.11.24]
mapk10 (106568502): mitogen-activated protein kinase 10 [K04440; EC 2.7.11.24]
106576863: mitogen-activated protein kinase 8-like [K04440; EC 2.7.11.24]
106579004: mitogen-activated protein kinase 8 [K04440; EC 2.7.11.24]
106589346: mitogen-activated protein kinase 8-like [K04440; EC 2.7.11.24]
mapk8 (106604288): mitogen-activated protein kinase 8 [K04440; EC 2.7.11.24]
106604910: mitogen-activated protein kinase 9-like [K04440; EC 2.7.11.24]
106568560: transcription factor AP-1-like [K04448]
106569413: transcription factor AP-1-like [K04448]
106572830: transcription factor AP-1-like [K04448]
JUN (106584280): transcription factor AP-1-like [K04448]
jun (106600411): Jun proto-oncogene, AP-1 transcription factor subunit [K04448]
JUN (106613963): transcription factor AP-1-like [K04448]
106577554: cellular tumor antigen p53-like [K04451]
tp53 (106602901): tumor protein p53 [K04451]
P53 (106608673): cellular tumor antigen p53-like [K04451]
siah1 (106560862): siah E3 ubiquitin protein ligase 1 [K04506; EC 2.3.2.27]
106573709: E3 ubiquitin-protein ligase Siah1-like [K04506; EC 2.3.2.27]
prkn (106576740): parkin RBR E3 ubiquitin protein ligase [K04556; EC 2.3.2.31]
bclx (100196057): Apoptosis regulator Bcl-X [K04570]
BCLX (106565774): bcl-2-like protein 1 [K04570]
bcl2l1 (106572112): bcl-2-like protein 1 [K04570]
106582883: bcl-2-like protein 1 [K04570]
106564903: E3 ubiquitin-protein ligase SMURF2-like [K04678; EC 2.3.2.26]
106588327: E3 ubiquitin-protein ligase SMURF2-like [K04678; EC 2.3.2.26]
106601396: E3 ubiquitin-protein ligase SMURF2 [K04678; EC 2.3.2.26]
106607065: E3 ubiquitin-protein ligase SMURF2-like [K04678; EC 2.3.2.26]
sp1 (106566174): Sp1 transcription factor [K04684]
106577543: transcription factor p65-like [K04735]
106608684: putative transcription factor p65 homolog [K04735]
tbk1 (100861582): TANK-binding kinase 1 [K05410; EC 2.7.11.10]
pink1 (106572550): PTEN induced putative kinase 1 [K05688; EC 2.7.11.1]
106565074: proto-oncogene tyrosine-protein kinase Src-like [K05704; EC 2.7.10.2]
106567112: proto-oncogene tyrosine-protein kinase Src-like [K05704; EC 2.7.10.2]
106572626: proto-oncogene tyrosine-protein kinase Src [K05704; EC 2.7.10.2]
106583686: proto-oncogene tyrosine-protein kinase Src-like [K05704; EC 2.7.10.2]
mfn2 (106572197): mitofusin 2 [K06030; EC 3.6.5.-]
SAM50 (106561086): sorting and assembly machinery component 50 homolog A-like [K07277]
SAM50 (106576153): sorting and assembly machinery component 50 homolog B [K07277]
106584661: sorting and assembly machinery component 50 homolog A [K07277]
SAM50 (106609324): sorting and assembly machinery component 50 homolog B-like [K07277]
rask (100380437): GTPase KRas [K07827]
kras (106561428): GTPase KRas [K07827]
106601908: GTPase KRas [K07827]
106606379: GTPase KRas [K07827]
106562341: ras-related protein R-Ras2-like [K07830]
106583918: ras-related protein R-Ras-like [K07830]
rras2 (106587534): ras-related protein R-Ras2 [K07830]
rras (106600695): related RAS viral (r-ras) oncogene homolog [K07830]
106574266: ras-related protein M-Ras [K07831]
106575193: ras-related protein M-Ras-like [K07831]
mrasa (106582394): ras-related protein M-Ras-like [K07831]
106586304: ras-related protein M-Ras-like [K07831]
106564657: mitochondrial Rho GTPase 1-A-like [K07870; EC 3.6.5.-]
rhot2 (106579216): mitochondrial Rho GTPase 2 [K07871; EC 3.6.5.-]
rab5a (100195116): RAB5A, member RAS oncogene family [K07887]
106570504: ras-related protein Rab-5A-like [K07887]
rab5ab (106582071): ras-related protein Rab-5A-like [K07887]
106588886: ras-related protein Rab-5A [K07887]
106582368: ras-related protein Rab-5B-like [K07888]
106583273: ras-related protein Rab-5B-like [K07888]
106586350: ras-related protein Rab-5B-like [K07888]
rab5c (106579142): RAB5C, member RAS oncogene family [K07889]
RAB5C (106601022): ras-related protein Rab-5C-like [K07889]
106607292: ras-related protein Rab-5C-like [K07889]
zgc:100918 (106563067): ras-related protein Rab-7a-like [K07897; EC 3.6.5.2]
106565552: ras-related protein Rab-7a [K07897; EC 3.6.5.2]
106565818: ras-related protein Rab-7a [K07897; EC 3.6.5.2]
RAB7A (106567937): ras-related protein Rab-7a-like [K07897; EC 3.6.5.2]
RAB7A (106579849): ras-related protein Rab-7a-like [K07897; EC 3.6.5.2]
RAB7A (106582926): ras-related protein Rab-7a-like [K07897; EC 3.6.5.2]
106583206: ras-related protein Rab-7a-like [K07897; EC 3.6.5.2]
106598325: ras-related protein Rab-7a-like [K07897; EC 3.6.5.2]
hif1a (100194993): Hypoxia-inducible factor 1 alpha [K08268]
hif1al2 (106563688): hypoxia-inducible factor 1-alpha-like [K08268]
hif1ab (106598919): hypoxia-inducible factor 1-alpha [K08268]
HIF1A (106610969): hypoxia-inducible factor 1-alpha-like [K08268]
106612598: hypoxia-inducible factor 1-alpha-like [K08268]
becn1 (100194789): beclin 1 [K08334]
grl1 (100195594): Gamma-aminobutyric acid receptor-associated protein-like 1 [K08341]
gbrap (100217350): Gamma-aminobutyric acid receptor-associated protein [K08341]
gabarapl2 (106573663): GABA type A receptor associated protein like 2 [K08341]
GRL1 (106576832): gamma-aminobutyric acid receptor-associated protein-like 1 [K08341]
GBRAP (106577557): gamma-aminobutyric acid receptor-associated protein-like [K08341]
GBRL2 (106587940): gamma-aminobutyric acid receptor-associated protein-like 2 [K08341]
GBRL2 (106594419): gamma-aminobutyric acid receptor-associated protein-like 2 [K08341]
gabarapa (106602900): gamma-aminobutyric acid receptor-associated protein [K08341]
UBIQ (100194618): polyubiquitin [K08770]
UBIQ (106562992): polyubiquitin-B [K08770]
ubb (106567983): ubiquitin B [K08770]
ubc (106603500): ubiquitin C [K08770]
eif2ak3 (106611453): eukaryotic translation initiation factor 2 alpha kinase 3 [K08860; EC 2.7.11.1]
106565767: transcription factor E3-like [K09105]
106566350: transcription factor E3-like [K09105]
106582876: transcription factor E3-like [K09105]
foxo3b (106571799): forkhead box protein O3-like [K09408]
106607967: forkhead box protein O3-like [K09408]
106611315: forkhead box protein O3-like [K09408]
106565743: microphthalmia-associated transcription factor-like [K09455]
mitf (106567278): melanogenesis associated transcription factor [K09455]
106572415: microphthalmia-associated transcription factor-like [K09455]
106582858: microphthalmia-associated transcription factor-like [K09455]
fkbp8 (100194916): FK506 binding protein 8 [K09574; EC 5.2.1.8]
106561179: peptidyl-prolyl cis-trans isomerase FKBP8-like [K09574; EC 5.2.1.8]
106573474: peptidyl-prolyl cis-trans isomerase FKBP8-like [K09574; EC 5.2.1.8]
fkbp8 (106613784): peptidyl-prolyl cis-trans isomerase FKBP8-like [K09574; EC 5.2.1.8]
map1lc3a (100194503): microtubule-associated protein 1 light chain 3 alpha [K10435]
mlp3c (100286633): Microtubule-associated proteins 1A/1B light chain 3C [K10435]
map1lc3b (100846961): microtubule associated protein 1 light chain 3 beta [K10435]
map1lc3c (106564988): microtubule-associated proteins 1A/1B light chain 3C-like [K10435]
MLP3B (106573632): microtubule-associated proteins 1A/1B light chain 3B [K10435]
map1lc3cl (106604385): microtubule-associated proteins 1A/1B light chain 3C-like [K10435]
huwe1 (100380641): E3 ubiquitin-protein ligase HUWE1 [K10592; EC 2.3.2.26]
huwe1 (106567026): E3 ubiquitin-protein ligase HUWE1-like [K10592; EC 2.3.2.26]
amfr2 (100380762): E3 ubiquitin-protein ligase AMFR [K10636; EC 2.3.2.36]
amfra (106561518): E3 ubiquitin-protein ligase AMFR-like [K10636; EC 2.3.2.36]
106587607: E3 ubiquitin-protein ligase AMFR-like [K10636; EC 2.3.2.36]
marchf5 (100195005): E3 ubiquitin-protein ligase MARCH5 [K10660; EC 2.3.2.27]
marchf5l (106563060): E3 ubiquitin-protein ligase MARCH5 [K10660; EC 2.3.2.27]
MARH5 (106567972): E3 ubiquitin-protein ligase MARCH5-like [K10660; EC 2.3.2.27]
106576797: E3 ubiquitin-protein ligase MARCH5-like [K10660; EC 2.3.2.27]
tomm40l (106563961): translocase of outer mitochondrial membrane 40 like [K11518]
106577478: mitochondrial import receptor subunit TOM40 homolog [K11518]
tomm40l (106588243): mitochondrial import receptor subunit TOM40 homolog [K11518]
usp8 (106592072): ubiquitin carboxyl-terminal hydrolase 8-like [K11839; EC 3.4.19.12]
usp30 (106580306): ubiquitin specific peptidase 30 [K11851; EC 3.4.19.12]
106562795: E3 ubiquitin-protein ligase arih1 [K11968; EC 2.3.2.31]
arih1 (106584867): E3 ubiquitin-protein ligase arih1-like [K11968; EC 2.3.2.31]
106587953: E3 ubiquitin-protein ligase arih1-like [K11968; EC 2.3.2.31]
nlrx1 (106612479): NLR family member X1 [K12653]
106562928: transitional endoplasmic reticulum ATPase-like [K13525]
106569430: transitional endoplasmic reticulum ATPase-like [K13525]
106580383: transitional endoplasmic reticulum ATPase-like [K13525]
106585012: transitional endoplasmic reticulum ATPase [K13525]
sqstm (100195312): Sequestosome-1 [K14381]
BNIP3 (106560822): BCL2/adenovirus E1B 19 kDa protein-interacting protein 3-like [K15464]
BNIP3 (106562007): BCL2/adenovirus E1B 19 kDa protein-interacting protein 3-like [K15464]
106568353: BCL2/adenovirus E1B 19 kDa protein-interacting protein 3-like [K15464]
bnip3 (106577024): BCL2 interacting protein 3 [K15464]
106577374: BCL2/adenovirus E1B 19 kDa protein-interacting protein 3-like [K15464]
BNIP3 (106614017): BCL2/adenovirus E1B 19 kDa protein-interacting protein 3-like [K15464]
bnip31 (100194666): BCL2/adenovirus E1B 19 kDa protein-interacting protein 3-like [K15465]
bnip3l (100196650): BCL2/adenovirus E1B interacting protein 3-like [K15465]
106579879: BCL2/adenovirus E1B 19 kDa protein-interacting protein 3-like [K15465]
106585557: BCL2/adenovirus E1B 19 kDa protein-interacting protein 3-like [K15465]
106565694: transcription factor EB-like [K15590]
tfeb (106583139): transcription factor EB-like [K15590]
pgam5 (100196559): PGAM family member 5, mitochondrial serine/threonine protein phosphatase [K15637; EC 3.1.3.16]
106568247: serine/threonine-protein phosphatase PGAM5, mitochondrial-like [K15637; EC 3.1.3.16]
106580464: serine/threonine-protein phosphatase PGAM5, mitochondrial-like [K15637; EC 3.1.3.16]
106585088: serine/threonine-protein phosphatase PGAM5, mitochondrial-like [K15637; EC 3.1.3.16]
mulan (101448023): mitochondrial ubiquitin ligase activator of NF-kB [K15688; EC 2.3.2.27]
mul3 (101448039): Mul1b protein [K15688; EC 2.3.2.27]
106567144: mitochondrial ubiquitin ligase activator of NFKB 1-like [K15688; EC 2.3.2.27]
106569665: mitochondrial ubiquitin ligase activator of nfkb 1-A-like [K15688; EC 2.3.2.27]
mul2 (106600582): mitochondrial ubiquitin ligase activator of nfkb 1-A-like [K15688; EC 2.3.2.27]
106574090: dynamin-like 120 kDa protein, mitochondrial [K17079; EC 3.6.5.5]
106613511: dynamin-like 120 kDa protein, mitochondrial [K17079; EC 3.6.5.5]
phb2 (100196375): prohibitin 2 [K17081]
106560578: prohibitin-2-like [K17081]
phb2a (106568660): prohibitin-2-like [K17081]
e2f1 (106566901): transcription factor E2F1-like [K17454]
106572360: transcription factor E2F1-like [K17454]
tomm70a (106573981): translocase of outer mitochondrial membrane 70 [K17768]
106591638: mitochondrial import receptor subunit TOM70-like [K17768]
TOM20 (106564829): mitochondrial import receptor subunit TOM20 homolog [K17770]
tomm20a (106578774): translocase of outer mitochondrial membrane 20 [K17770]
TOM20 (106586159): mitochondrial import receptor subunit TOM20 homolog [K17770]
tomm7 (106588799): mitochondrial import receptor subunit TOM7 homolog [K17771]
mtx1 (100195036): metaxin [K17776]
mtx2 (100196362): metaxin [K17776]
mtx1 (106570202): metaxin [K17776]
106580080: metaxin [K17776]
mtx3 (106585025): metaxin [K17776]
106588530: metaxin [K17776]
106577644: mitochondrial fission 1 protein [K17969]
fis1 (106602855): mitochondrial fission 1 protein [K17969]
FIS1 (106608767): mitochondrial fission 1 protein [K17969]
106561945: activating molecule in BECN1-regulated autophagy protein 1-like [K17985]
106574736: FUN14 domain-containing protein 1 [K17986]
FUND1 (106575622): FUN14 domain-containing protein 1 [K17986]
fundc1 (106581939): FUN14 domain-containing protein 1 [K17986]
FUND1 (106586791): FUN14 domain-containing protein 1 [K17986]
tbc1d17 (106601545): TBC1 domain family member 17-like [K19945]
optn (100195260): optineurin [K19946]
106573130: TBC1 domain family member 15-like [K20168]
106596184: uncharacterized LOC106596184 [K20168]
ubp15 (100306760): ubiquitin carboxyl-terminal hydrolase 15 [K21343; EC 3.4.19.12]
106575950: ubiquitin carboxyl-terminal hydrolase 15-like [K21343; EC 3.4.19.12]
106570524: tax1-binding protein 1 homolog A-like [K21347]
calcoco2 (100196890): calcium-binding and coiled-coil domain-containing protein 2 [K21348]
Ndp52a (106579308): calcium-binding and coiled-coil domain-containing protein 2 [K21348]
106602279: calcium-binding and coiled-coil domain-containing protein 2 [K21348]
106610325: calcium-binding and coiled-coil domain-containing protein 2 [K21348]
mfn1 (100380721): mitofusin-1 [K21356; EC 3.6.5.-]
106563157: serine/threonine-protein kinase ULK1-like [K21357; EC 2.7.11.1]
ulk1b (106566325): unc-51 like autophagy activating kinase 1 [K21357; EC 2.7.11.1]
ulk1a (106579916): serine/threonine-protein kinase ULK1-like [K21357; EC 2.7.11.1]
106571411: Cbp/p300-interacting transactivator 2 [K21361]
cited2 (106607818): Cbp/p300-interacting transactivator 2 [K21361]
ccz1 (106589583): vacuolar fusion protein CCZ1, animal type [K27045]
